Pathway: Hormone signaling - Salmo salar (Atlantic salmon) (part 1 of 2)
KEGG pathway sasa04081
Organism: Salmo salar (Atlantic salmon) (Eukaryotes > Animals > Fishes > other Teleostei)
Genes are placed on KEGG's reference pathway by orthology. The organism may not use every step.
Class: Environmental Information Processing > Signaling molecules and interaction

Interactions and regulation (reference wiring, genes placed by orthology)
* trh/106571889 [TRH] activates trhr2 group (trhr2, trhrb, 106567338 [TRHR], 106572506 [TRHR], 106573692 [TRHR], 106583759 [TRHR], 106605056 [TRHR]).
* trhr2 group activates GBB1 group (GBB1, gnb2, gng2, gng4, GBG5, gng7, gbg8, gng10, gng12a, gngt1, gngt2b, gngt2a, 106562028 [GNAQ], 106568348 [GNAQ], 106580086 [GNAQ], 106585689 [GNAQ], 106574495 [GNA11], 106575390 [GNA11], 106584406 [GNA11], 106613802 [GNA11], 106580085 [GNA14], 106565997 [GNB1], 106567879 [GNB2], 106570161 [GNB3], 106583400 [GNB3], 106588420 [GNB3], 106605091 [GNB3], 106574143 [GNB4], 106613499 [GNB4], 106561786 [GNB5], 106562494 [GNB5], 106584742 [GNB5], 106587671 [GNB5], 106603227 [GNG2], 106563484 [GNG3], 106603148 [GNG3], 106564270 [GNG5], 106592341 [GNG5], 106592977 [GNG5], 106596157 [GNG5], 106606784 [GNG5], 106575248 [GNG7], 106563550 [GNG8], 106560325 [GNG12], 106584173 [GNG12], 106598933 [GNG12], 106606473 [GNG12], 106606536 [GNG12], 106568432 [GNG13], 106586030 [GNG13], 106586032 [GNG13], 106591949 [GNG13], 106593686 [GNG13], 106570493 [GNGT1], 106600976 [GNGT2]).
* GBB1 group activates plcb4 group (plcb4, plcb2, 106571556 [PLCB], 106578106 [PLCB], 106599624 [PLCB], 106608040 [PLCB], 106608062 [PLCB], 106608066 [PLCB], 106610916 [PLCB]).
* 100136387 [NPPA]/106567366 [NPPA]/106572130 [NPPA] activates 106569878 [NPR1] group (106569878 [NPR1], 106580330 [NPR1], 106588322 [NPR1], 106605459 [NPR1]) and 106570939 [NPR3].
* 106569878 [NPR1] group activates 3',5'-Cyclic GMP.
* 3',5'-Cyclic GMP activates prkg3 group (prkg3, 106577002 [PRKG1], 106607187 [PRKG1], 106576682 [PRKG2], 106607930 [PRKG2], 106608672 [PRKG2]).
* 106570939 [NPR3] activates gnai3 group (gnai3, gnai2, gnai1, gnai2b, GNAI2, gnao1, GBB1, gnb2, gng2, gng4, GBG5, gng7, gbg8, gng10, gng12a, gngt1, gngt2b, gngt2a, 106565669 [GNAI], 106572859 [GNAI], 106573324 [GNAI], 106576428 [GNAI], 106583193 [GNAI], 106609493 [GNAI], 106562227 [GNAO], 106587424 [GNAO], 106565997 [GNB1], 106567879 [GNB2], 106570161 [GNB3], 106583400 [GNB3], 106588420 [GNB3], 106605091 [GNB3], 106574143 [GNB4], 106613499 [GNB4], 106561786 [GNB5], 106562494 [GNB5], 106584742 [GNB5], 106587671 [GNB5], 106603227 [GNG2], 106563484 [GNG3], 106603148 [GNG3], 106564270 [GNG5], 106592341 [GNG5], 106592977 [GNG5], 106596157 [GNG5], 106606784 [GNG5], 106575248 [GNG7], 106563550 [GNG8], 106560325 [GNG12], 106584173 [GNG12], 106598933 [GNG12], 106606473 [GNG12], 106606536 [GNG12], 106568432 [GNG13], 106586030 [GNG13], 106586032 [GNG13], 106591949 [GNG13], 106593686 [GNG13], 106570493 [GNGT1], 106600976 [GNGT2]).
* gnai3 group inhibits adcy2b group (adcy2b, adcy5, adcy6a, adcy8, adcy9, 106560395 [ADCY1], 106569164 [ADCY1], 106584068 [ADCY1], 106599721 [ADCY1], 106570343 [ADCY2], 106584132 [ADCY3], 106605024 [ADCY3], 106607897 [ADCY3], 106608969 [ADCY4], 106586396 [ADCY5], 106566714 [ADCY6], 106567013 [ADCY6], 106572701 [ADCY6], 106562384 [ADCY7], 106587576 [ADCY7], si:ch211-132f19.7, 106564461 [ADCY9], 106564466 [ADCY9], 106590289 [ADCY9], 106590466 [ADCY9], 106601887 [ADCY9], 106601890 [ADCY9]).
* adcy2b group activates 3',5'-Cyclic AMP.
* 3',5'-Cyclic AMP activates KAPCB group (KAPCB, prkacbb, prkacba, 106564260 [PKA], 106592286 [PKA], 106606839 [PKA]).
* Urodilatin activates 106570939 [NPR3] and 106569878 [NPR1] group.
* ghrh activates 106574037 [GHRHR]/106613554 [GHRHR].
* 106574037 [GHRHR]/106613554 [GHRHR] activates gnas group (gnas, GBB1, gnb2, gng2, gng4, GBG5, gng7, gbg8, gng10, gng12a, gngt1, gngt2b, gngt2a, 106566693 [GNAS], 106565997 [GNB1], 106567879 [GNB2], 106570161 [GNB3], 106583400 [GNB3], 106588420 [GNB3], 106605091 [GNB3], 106574143 [GNB4], 106613499 [GNB4], 106561786 [GNB5], 106562494 [GNB5], 106584742 [GNB5], 106587671 [GNB5], 106603227 [GNG2], 106563484 [GNG3], 106603148 [GNG3], 106564270 [GNG5], 106592341 [GNG5], 106592977 [GNG5], 106596157 [GNG5], 106606784 [GNG5], 106575248 [GNG7], 106563550 [GNG8], 106560325 [GNG12], 106584173 [GNG12], 106598933 [GNG12], 106606473 [GNG12], 106606536 [GNG12], 106568432 [GNG13], 106586030 [GNG13], 106586032 [GNG13], 106591949 [GNG13], 106593686 [GNG13], 106570493 [GNGT1], 106600976 [GNGT2]).
* gnas group activates adcy2b group.
* sms1a group (sms1a, sst5, sst1.1, sst1.2) activates sstr1a group (sstr1a, sstr2a, 106577512 [SSTR1], 106608580 [SSTR1], 106611255 [SSTR1], 106579011 [SSTR2], 106589339 [SSTR2], 106589340 [SSTR2], 106601872 [SSTR2], 106601873 [SSTR2], 106601899 [SSTR2], 106606408 [SSTR2], 106564434 [SSTR3], 106601464 [SSTR3], 106601468 [SSTR3], 106564296 [SSTR5], 106592073 [SSTR5], 106606520 [SSTR5], 106606539 [SSTR5]).
* sstr1a group activates gnai3 group.
* gnrh3 group (gnrh3, gon2, gnrh1, GnRH1, 106565314 [GNRH]) activates gnrhr4 group (gnrhr4, 106570199 [GNRHR], 106573532 [GNRHR], 106580535 [GNRHR], 106588559 [GNRHR], 106605452 [GNRHR]).
* gnrhr4 group activates GBB1 group and gnas group.
* crf1 group (crf1, CRF1, ucn, 106569042 [CRH], 106590389 [CRH], 106571442 [UCN], 106565948 [UCN2_3], 106576568 [UCN2_3], 106593864 [UCN2_3]) activates 106600876 [CRHR1] group (106600876 [CRHR1], 106607456 [CRHR1], 106569328 [CRHR2], 106599903 [CRHR2]).
* 106600876 [CRHR1] group activates GBB1 group, gnai3 group and gnas group.
* nppal group (nppal, nppc, nppcl, 106613981 [NPPC]) activates npr2/106566722 [NPR2]/106613447 [NPR2] and 106570939 [NPR3].
* npr2/106566722 [NPR2]/106613447 [NPR2] activates 3',5'-Cyclic GMP.
* L-Noradrenaline/L-Adrenaline activates adra1ab group (adra1ab, adra1aa, 106563360 [ADRA1A], 106579882 [ADRA1A], 106567426 [ADRA1B], 106603909 [ADRA1B], 106604929 [ADRA1B], 106611928 [ADRA1B], 106602762 [ADRA1D], 106609980 [ADRA1D]), adra2b group (adra2b, 106564475 [ADRA2A], 106577022 [ADRA2A], 106590134 [ADRA2A], 106607268 [ADRA2A], 106563068 [ADRA2B], 106568289 [ADRA2B], 106585075 [ADRA2B], 106563753 [ADRA2C], 106577568 [ADRA2C], 106603007 [ADRA2C], 106604836 [ADRA2C], 106608696 [ADRA2C], 106610412 [ADRA2C], 106611869 [ADRA2C]) and adrb2a group (adrb2a, adb4c, 106567434 [ADRB2], 106603939 [ADRB2], 106604332 [ADRB2], 106568263 [ADRB3], 106585604 [ADRB3]).
* adrb2a group activates gnas group and gnai3 group.
* adra2b group activates gnai3 group.
* adra1ab group activates GBB1 group.
* hcrt/106607390 [HCRT] activates hcrtr2.
* hcrtr2 activates GBB1 group and gnas group.
* crfa activates prlh2r group (prlh2r, 100136462 [PRLHR], 106565816 [PRLHR], 106568056 [PRLHR], 106580212 [PRLHR], 106585605 [PRLHR], 106612399 [PRLHR]).
* prlh2r group activates GBB1 group and gnai3 group.
* agt activates 106579762 [AGTR1]/106590686 [AGTR1] and agtr2/106568033 [AGTR2].
* agtr2/106568033 [AGTR2] activates gnai3 group.
* gnai3 group activates nos1.
* 106579762 [AGTR1]/106590686 [AGTR1] activates GBB1 group.
* hamp/hamp1/106584591 [HAMP] inhibits slc40a1 group (slc40a1, 106586140 [SLC40A1], 106594466 [SLC40A1], si:ch211-254p10.2).
* Dopamine activates drd6b group (drd6b, 106567454 [DRD1], 106588734 [DRD1], 106597046 [DRD1], 106598493 [DRD1], 106598631 [DRD1], 106598721 [DRD1], 106602141 [DRD1], 106603867 [DRD1], 106604307 [DRD1], 106612127 [DRD1], 106565315 [DRD5], 106577152 [DRD5], 106579038 [DRD5], 106583411 [DRD5], 106608800 [DRD5]), drd2 group (drd2, drd3, 106582624 [DRD2], 106590468 [DRD3], 106561126 [DRD4], 106562687 [DRD4], 106576100 [DRD4], 106584511 [DRD4], 106587966 [DRD4], 106595330 [DRD4], 106609138 [DRD4]) and the complex of 106567454 [DRD1] group (106567454 [DRD1], 106588734 [DRD1], 106597046 [DRD1], 106598493 [DRD1], 106598631 [DRD1], 106598721 [DRD1], 106602141 [DRD1], 106603867 [DRD1], 106604307 [DRD1], 106612127 [DRD1]) + drd2/106582624 [DRD2].
* drd2 group activates gnai3 group.
* drd6b group activates gnas group.
* 106567454 [DRD1] group activates GBB1 group.
* 106567454 [DRD1] group binds drd2/106582624 [DRD2].
* pmchl group (pmchl, pmch, 106563365 [PMCH], 106609478 [PMCH]) activates mchr2b group (mchr2b, 106564719 [MCHR1], 106601409 [MCHR1], 106581760 [MCHR2], 106604167 [MCHR2], 106604995 [MCHR2]).
* mchr2b group activates GBB1 group and gnai3 group.
* neu1 group (neu1, oxt, 106580598 [OXT], 106584961 [OXT]) activates oxtr group (oxtr, 106565498 [OXTR], 106583182 [OXTR], 106583536 [OXTR]).
* oxtr group activates GBB1 group.
* neu4/106563362 [AVP]/106565641 [AVP] activates 106560996 [AVPR1A]/106584503 [AVPR1A]/106609152 [AVPR1A] and 106565540 [AVPR2] group (106565540 [AVPR2], 106565942 [AVPR2], 106567019 [AVPR2], 106572707 [AVPR2], 106582781 [AVPR2], 106583146 [AVPR2], 106593407 [AVPR2], 106597533 [AVPR2], 106598106 [AVPR2]).
* 106565540 [AVPR2] group activates GBB1 group.
* 106560996 [AVPR1A]/106584503 [AVPR1A]/106609152 [AVPR1A] activates gnas group.
* igf2b/100136517 [IGF1]/106609475 [IGF1] activates igf1ra/106573762 [IGF1R]/106588078 [IGF1R].
* igf1ra/106573762 [IGF1R]/106588078 [IGF1R] activates irs1 group (irs1, irs2, 106567885 [IRS1], 106577633 [IRS1], 106603593 [IRS1], 106608778 [IRS1], 106563716 [IRS2], 106582130 [IRS2], 106586664 [IRS2], 106609064 [IRS2]).
* irs1 group activates pik3cd group (pik3cd, pik3ca, pik3r1, 106568747 [PIK3CA_B_D], 106581359 [PIK3CA_B_D], 106598808 [PIK3CA_B_D], 106613172 [PIK3CA_B_D], 106560529 [PIK3R1_2_3], 106563018 [PIK3R1_2_3], 106568949 [PIK3R1_2_3], 106569403 [PIK3R1_2_3], 106573900 [PIK3R1_2_3], 106584012 [PIK3R1_2_3], 106587034 [PIK3R1_2_3], 106599005 [PIK3R1_2_3], 106600405 [PIK3R1_2_3], 106613635 [PIK3R1_2_3]).
* INS/106612054 [INS] activates 106560567 [INSR]/106583950 [INSR]/106600510 [INSR].
* 106560567 [INSR]/106583950 [INSR]/106600510 [INSR] activates irs1 group.
* gcgb group (gcgb, 106572723 [GCG], 106574454 [GCG], 106575340 [GCG]) activates 106579376 [GCGR] group (106579376 [GCGR], 106591591 [GCGR], 106592205 [GCGR], 106602019 [GCGR]).
* 106579376 [GCGR] group activates gnas group and GBB1 group.
* penkb group (penkb, pdyn, pnoca, 106569009 [PENK], 106599210 [PENK], 106567684 [PNOC], 106571046 [PNOC], 106608312 [PNOC]) activates 106570253 [OPRD1] group (106570253 [OPRD1], 106588639 [OPRD1], 106578691 [OPRK1], 106590073 [OPRK1], 106589663 [OPRM1], 106610780 [OPRM1], 106566357 [OPRL1], 106572940 [OPRL1]).
* 106570253 [OPRD1] group activates GBB1 group and gnai3 group.
* tshba group (tshba, glha2, glha1, 106572976 [TSHB], 106610036 [CGA], 106610688 [CGA]) activates 100136379 [TSHR]/100136382 [TSHR]/106592147 [TSHR].
* 100136379 [TSHR]/100136382 [TSHR]/106592147 [TSHR] activates gnas group and GBB1 group.
* smtla group (smtla, gh, smtlb, 106607462 [GH]) activates ghrb group (ghrb, slr, ghra, 100136463 [GHR]).
* ghrb group activates jak2/jak2b/106568442 [JAK2].
* jak2/jak2b/106568442 [JAK2] activates stat5a/106579144 [STAT5B]/106607295 [STAT5B].
* beta-Endorphin activates 106570253 [OPRD1] group.
* iapp/106576099 [IAPP] activates calcr group (calcr, ramp2, ramp1, RAMP1, ramp3, 106586303 [RAMP1], 106601043 [RAMP2], 106607312 [RAMP2], 106590383 [RAMP3]).
* calcr group activates gnas group.
* epoa/106563377 [EPO]/106577763 [EPO] activates epor/EPOR.
* epor/EPOR activates jak2/jak2b/106568442 [JAK2].
* ghrl/ghrl-1 activates ghsr/106575425 [GHSR]/106594151 [GHSR].
* ghsr/106575425 [GHSR]/106594151 [GHSR] activates gnas group and GBB1 group.
* fshb group (fshb, glha2, glha1, 106610036 [CGA], 106610688 [CGA]) activates fshr.
* fshr activates gnas group.
* 3',5'-Cyclic AMP activates 106572513 [RAPGEF3].
* lhb group (lhb, glha2, glha1, 106610036 [CGA], 106610688 [CGA]) activates lhcgr/106579580 [LHCGR]/106589743 [LHCGR].
* lhcgr/106579580 [LHCGR]/106589743 [LHCGR] activates gnas group and GBB1 group.
* alpha-Melanotropin/beta-Melanotropin/gamma-Melanotropin activates mc1r group (mc1r, mc4r, 106592485 [MC2R], 106569291 [MC4R], 106578596 [MC4R], 106590056 [MC4R], 106589114 [MC5R], 106589119 [MC5R]).
* mc1r group activates gnas group, gnai3 group and GBB1 group.
* Corticotropin activates mc1r group.
* GUC2A/106565952 [GUCA2] activates 106589536 [GUCY2C] group (106589536 [GUCY2C], 106601233 [GUCY2C], 106607156 [GUCY2C], 106609363 [GUCY2C]).
* 106589536 [GUCY2C] group activates 3',5'-Cyclic GMP.
* cck-l group (cck-l, cckb, 106564758 [CCK], 106564766 [CCK], 106588527 [CCK], 106605490 [CCK]) activates cckbra group (cckbra, cckbrb, cckar, 106574386 [CCKAR], 106577486 [CCKAR]).
* cckbra group activates GBB1 group and gnb2 group (GBB1, gnb2, gng2, gng4, GBG5, gng7, gbg8, gng10, gng12a, gngt1, gngt2b, gngt2a, 106593532 [GNA12], 106589443 [GNA13], 106594878 [GNA13], 106606258 [GNA13], 106565997 [GNB1], 106567879 [GNB2], 106570161 [GNB3], 106583400 [GNB3], 106588420 [GNB3], 106605091 [GNB3], 106574143 [GNB4], 106613499 [GNB4], 106561786 [GNB5], 106562494 [GNB5], 106584742 [GNB5], 106587671 [GNB5], 106603227 [GNG2], 106563484 [GNG3], 106603148 [GNG3], 106564270 [GNG5], 106592341 [GNG5], 106592977 [GNG5], 106596157 [GNG5], 106606784 [GNG5], 106575248 [GNG7], 106563550 [GNG8], 106560325 [GNG12], 106584173 [GNG12], 106598933 [GNG12], 106606473 [GNG12], 106606536 [GNG12], 106568432 [GNG13], 106586030 [GNG13], 106586032 [GNG13], 106591949 [GNG13], 106593686 [GNG13], 106570493 [GNGT1], 106600976 [GNGT2]).
* gnb2 group activates RHOA group (RHOA, rhoab, RHOC, 106566835 [RHOA], 106572962 [RHOA]).
* gip/106579307 [GIP] activates 106580753 [GIPR]/106612691 [GIPR].
* 106580753 [GIPR]/106612691 [GIPR] activates gnas group.
* prl/106592567 [PRL]/106593855 [PRL] activates prlra/prlrb/106585630 [PRLR].
* prlra/prlrb/106585630 [PRLR] activates jak2/jak2b/106568442 [JAK2].
* jak2/jak2b/106568442 [JAK2] activates stat5a group (stat5a, 106601025 [STAT3], 106607297 [STAT3], 106579144 [STAT5B], 106607295 [STAT5B]).
* Triiodothyronine activates thrb group (thrb, tr-alpha, 106579329 [THRA], 106583871 [THRA], TR-alpha, 106588669 [THRB]).
* vipb/106577104 [VIP]/106608814 [VIP] activates ghrhrb group (ghrhrb, ghrhr2, 106569811 [VIPR1], 106583994 [VIPR1], 106590716 [VIPR1], 106568823 [VIPR2], 106579482 [VIPR2], 106599477 [VIPR2]).
* ghrhrb group activates gnas group, gnai3 group and GBB1 group.
* calc1 group (calc1, calca, CT, 106584617 [CALC], 106587496 [CALC]) activates calcr.
* calcr activates gnas group, gnai3 group and GBB1 group.
* Triiodothyronine activates itgav group (itgav, 106586912 [ITGAV], 106579149 [ITGB3], 106600998 [ITGB3], 106607266 [ITGB3]).
* itgav group activates plcb4 group and 106565074 [SRC] group (106565074 [SRC], 106567112 [SRC], 106572626 [SRC], 106583686 [SRC]).
* Thyroxine activates itgav group.
* Calcitonin gene-related peptide 1/Calcitonin gene-related peptide 2 activates calcr.
* Estradiol-17beta activates esr1 group (esr1, esr2a, esr2b, 100846971 [ESR1]) and gper1/106601100 [GPER1]/106607359 [GPER1].
* gper1/106601100 [GPER1]/106607359 [GPER1] activates gnas group.
* esr1 group activates 106565074 [SRC] group.
* 106565074 [SRC] group activates pik3cd group.
* smad1 group (smad1, smad5, smad9, 106604147 [SMAD1], 106610220 [SMAD1], 106604135 [SMAD5]) activates smad4 group (smad4, smad4a, smad4b, SMAD4, 106568180 [SMAD4], 106569881 [SMAD4], 106580167 [SMAD4], 106588319 [SMAD4]).
* 106562170 [PTH] activates pth3r/pth1r/106569329 [PTH1R].
* pth3r/pth1r/106569329 [PTH1R] activates GBB1 group and gnas group.
* pth4 group (pth4, pthlha, 106561673 [PTHLH], 106573149 [PTHLH], 106579393 [PTHLH]) activates pth3r/pth1r/106569329 [PTH1R].
* lepb1/lepb2/lepa activates lepr/lepr2/106584036 [LEPR].
* lepr/lepr2/106584036 [LEPR] activates jak2/jak2b/106568442 [JAK2].
* TPOR activates jak2/jak2b/106568442 [JAK2].
* appl1/106582698 [APPL1] activates 106569546 [STK11] group (106569546 [STK11], 106573605 [STK11], 106599971 [STK11], 106613746 [STK11]).

Genes
* 106568747: phosphatidylinositol 4,5-bisphosphate 3-kinase catalytic subunit alpha isoform-like [K00922; EC 2.7.1.153]
* pik3cd (106572046): phosphatidylinositol-4,5-bisphosphate 3-kinase catalytic subunit delta [K00922; EC 2.7.1.153]
* 106581359: phosphatidylinositol 4,5-bisphosphate 3-kinase catalytic subunit beta isoform-like [K00922; EC 2.7.1.153]
* 106598808: phosphatidylinositol 4,5-bisphosphate 3-kinase catalytic subunit alpha isoform-like [K00922; EC 2.7.1.153]
* 106613172: phosphatidylinositol 4,5-bisphosphate 3-kinase catalytic subunit beta isoform-like [K00922; EC 2.7.1.153]
* pik3ca (106613931): phosphatidylinositol-4,5-bisphosphate 3-kinase catalytic subunit alpha [K00922; EC 2.7.1.153]
* dio1 (106613537): iodothyronine deiodinase 1 [K01562; EC 1.21.99.4]
* 106560529: phosphoinositide-3-kinase regulatory subunit alpha/beta/delta [K02649]
* 106563018: phosphoinositide-3-kinase regulatory subunit alpha/beta/delta [K02649]
* pik3r1 (106567700): phosphoinositide-3-kinase regulatory subunit alpha/beta/delta [K02649]
* 106568949: phosphoinositide-3-kinase regulatory subunit alpha/beta/delta [K02649]
* 106569403: phosphoinositide-3-kinase regulatory subunit alpha/beta/delta [K02649]
* 106573900: phosphoinositide-3-kinase regulatory subunit alpha/beta/delta [K02649]
* 106584012: phosphoinositide-3-kinase regulatory subunit alpha/beta/delta [K02649]
* 106587034: phosphoinositide-3-kinase regulatory subunit alpha/beta/delta [K02649]
* 106599005: phosphoinositide-3-kinase regulatory subunit alpha/beta/delta [K02649]
* 106600405: phosphoinositide-3-kinase regulatory subunit alpha/beta/delta [K02649]
* 106613635: phosphoinositide-3-kinase regulatory subunit alpha/beta/delta [K02649]
* 106563360: alpha-1A adrenergic receptor-like [K04135]
* adra1ab (106565247): alpha-1A adrenergic receptor-like [K04135]
* 106579882: alpha-1A adrenergic receptor-like [K04135]
* adra1aa (106585343): alpha-1A adrenergic receptor-like [K04135]
* 106567426: alpha-1A adrenergic receptor-like [K04136]
* 106603909: alpha-1A adrenergic receptor-like [K04136]
* 106604929: alpha-1A adrenergic receptor-like [K04136]
* 106611928: alpha-1A adrenergic receptor-like [K04136]
* 106602762: alpha-1D adrenergic receptor-like [K04137]
* 106609980: alpha-1D adrenergic receptor-like [K04137]
* 106564475: alpha-2A adrenergic receptor-like [K04138]
* 106577022: alpha-2A adrenergic receptor-like [K04138]
* 106590134: alpha-2A adrenergic receptor-like [K04138]
* 106607268: alpha-2A adrenergic receptor-like [K04138]
* 106563068: alpha-2A adrenergic receptor-like [K04139]
* 106568289: alpha-2A adrenergic receptor-like [K04139]
* adra2b (106580448): alpha-2B adrenergic receptor-like [K04139]
* 106585075: alpha-2B adrenergic receptor-like [K04139]
* 106563753: alpha-2Db adrenergic receptor-like [K04140]
* 106577568: alpha-2 adrenergic receptor-like [K04140]
* 106603007: alpha-2Db adrenergic receptor-like [K04140]
* 106604836: alpha-2Db adrenergic receptor-like [K04140]
* 106608696: alpha-2 adrenergic receptor-like [K04140]
* 106610412: alpha-2C adrenergic receptor-like [K04140]
* 106611869: alpha-2Db adrenergic receptor-like [K04140]
* 106567434: beta-2 adrenergic receptor [K04142]
* 106603939: beta-2 adrenergic receptor-like [K04142]
* 106604332: beta-2 adrenergic receptor-like [K04142]
* adrb2a (106612164): beta-2 adrenergic receptor-like [K04142]
* adb4c (100195425): Beta-4C adrenergic receptor [K04143]
* 106568263: beta-3 adrenergic receptor-like [K04143]
* 106585604: beta-1 adrenergic receptor-like [K04143]
* 106567454: D(1)-like dopamine receptor [K04144]
* 106588734: D(1) dopamine receptor-like [K04144]
* 106597046: D(1) dopamine receptor-like [K04144]
* 106598493: D(1) dopamine receptor-like [K04144]
* 106598631: D(1) dopamine receptor-like [K04144]
* 106598721: D(1) dopamine receptor-like [K04144]
* 106602141: D(1) dopamine receptor-like [K04144]
* 106603867: D(1)-like dopamine receptor [K04144]
* 106604307: D(1) dopamine receptor-like [K04144]
* 106612127: D(1) dopamine receptor-like [K04144]
* 106582624: D(2) dopamine receptor A-like [K04145]
* drd2 (106612463): dopamine receptor D2 [K04145]
* drd3 (106579486): D(3) dopamine receptor-like [K04146]
* 106590468: D(3) dopamine receptor-like [K04146]
* 106561126: D(4) dopamine receptor-like [K04147]
* 106562687: D(4) dopamine receptor-like [K04147]
* 106576100: D(4) dopamine receptor-like [K04147]
* 106584511: D(4) dopamine receptor-like [K04147]
* 106587966: D(4) dopamine receptor-like [K04147]
* 106595330: D(4) dopamine receptor-like [K04147]
* 106609138: D(4) dopamine receptor-like [K04147]
* 106579762: type-1 angiotensin II receptor-like [K04166]
* 106590686: type-1 angiotensin II receptor-like [K04166]
* agtr2 (100380342): angiotensin II receptor type 2 [K04167]
* 106568033: type-2 angiotensin II receptor-like [K04167]
* 106574386: cholecystokinin receptor-like [K04194]
* cckbra (106575124): cholecystokinin receptor-like [K04194]
* 106577486: cholecystokinin receptor type A-like [K04194]
* cckbrb (106582126): cholecystokinin receptor-like [K04194]
* cckar (106608554): cholecystokinin receptor type A-like [K04194]
* mc1r (106562271): melanocortin 1 receptor [K04199]
* 106592485: adrenocorticotropic hormone receptor-like [K04200]
* 106569291: melanocortin receptor 4-like [K04202]
* 106578596: melanocortin receptor 4-like [K04202]
* 106590056: melanocortin receptor 4-like [K04202]
* mc4r (106599238): melanocortin receptor 4-like [K04202]
* 106589114: melanocortin receptor 5-like [K04203]
* 106589119: melanocortin receptor 5-like [K04203]
* 106570253: delta-type opioid receptor-like [K04213]
* 106588639: delta-type opioid receptor-like [K04213]
* 106578691: delta-type opioid receptor-like [K04214]
* 106590073: delta-type opioid receptor-like [K04214]
* 106589663: delta-type opioid receptor-like [K04215]
* 106610780: mu-type opioid receptor-like [K04215]
* 106566357: nociceptin receptor-like [K04216]
* 106572940: nociceptin receptor-like [K04216]
* 106577512: somatostatin receptor type 1-like [K04217]
* sstr1a (106602103): somatostatin receptor 1 [K04217]
* 106608580: somatostatin receptor type 1-like [K04217]
* 106611255: somatostatin receptor type 1-like [K04217]
* sstr2a (106579010): somatostatin receptor 5 [K04218]
* 106579011: somatostatin receptor type 5-like [K04218]
* 106589339: somatostatin receptor type 2-like [K04218]
* 106589340: somatostatin receptor type 2-like [K04218]
* 106601872: somatostatin receptor type 2-like [K04218]
* 106601873: somatostatin receptor type 2-like [K04218]
* 106601899: somatostatin receptor type 2-like [K04218]
* 106606408: somatostatin receptor type 2-like [K04218]
* 106564434: somatostatin receptor type 5-like [K04219]
* 106601464: somatostatin receptor type 5-like [K04219]
* 106601468: somatostatin receptor type 5-like [K04219]
* 106564296: somatostatin receptor type 5-like [K04221]
* 106592073: somatostatin-like receptor F_48D10.1 [K04221]
* 106606520: somatostatin receptor type 5-like [K04221]
* 106606539: somatostatin receptor type 5-like [K04221]
* 106560996: arg8-vasotocin receptor-like [K04226]
* 106584503: arg8-vasotocin receptor-like [K04226]
* 106609152: arg8-vasotocin receptor-like [K04226]
* 106565540: oxytocin receptor-like [K04228]
* 106565942: oxytocin receptor-like [K04228]
* 106567019: vasopressin V2 receptor-like [K04228]
* 106572707: vasopressin V2 receptor-like [K04228]
* 106582781: vasopressin V2 receptor-like [K04228]
* 106583146: vasopressin V2 receptor-like [K04228]
* 106593407: arg8-vasotocin receptor-like [K04228]
* 106597533: arg8-vasotocin receptor-like [K04228]
* 106598106: arg8-vasotocin receptor-like [K04228]
* 106565498: isotocin receptor-like [K04229]
* oxtr (106565581): oxytocin receptor [K04229]
* 106583182: isotocin receptor-like [K04229]
* 106583536: isotocin receptor-like [K04229]
* hcrtr2 (106589791): hypocretin receptor 2 [K04239]
* gper1 (106579224): G protein-coupled estrogen receptor 1 [K04246]
* 106601100: G-protein coupled estrogen receptor 1-like [K04246]
* 106607359: G-protein coupled estrogen receptor 1 [K04246]
* fshr (100135779): follicle stimulating hormone receptor [K04247]
* fshr (100136499): follicle stimulating hormone receptor [K04247]
* lhcgr (100136406): luteinizing hormone receptor [K04248]
* 106579580: lutropin-choriogonadotropic hormone receptor-like [K04248]
* 106589743: lutropin-choriogonadotropic hormone receptor-like [K04248]
* 100136379: thyrotropin receptor [K04249]
* 100136382: thyrotropin receptor [K04249]
* 106592147: thyrotropin receptor-like [K04249]
* gnrhr4 (106561195): gonadotropin-releasing hormone II receptor-like [K04280]
* 106570199: gonadotropin-releasing hormone II receptor-like [K04280]
* 106573532: gonadotropin-releasing hormone II receptor-like [K04280]
* 106580535: gonadotropin-releasing hormone II receptor-like [K04280]
* 106588559: gonadotropin-releasing hormone II receptor-like [K04280]
* 106605452: gonadotropin-releasing hormone II receptor-like [K04280]
* trhr2 (106561112): thyrotropin-releasing hormone receptor-like [K04282]
* 106567338: thyrotropin-releasing hormone receptor-like [K04282]
* 106572506: thyrotropin-releasing hormone receptor-like [K04282]
* 106573692: thyrotropin-releasing hormone receptor-like [K04282]
* 106583759: thyrotropin-releasing hormone receptor-like [K04282]
* trhrb (106588145): thyrotropin-releasing hormone receptor-like [K04282]
* 106605056: thyrotropin-releasing hormone receptor-like [K04282]
* ghsr (100379640): growth hormone secretagogue receptor 1 [K04284]
* 106575425: growth hormone secretagogue receptor type 1-like [K04284]
* 106594151: growth hormone secretagogue receptor type 1-like [K04284]
* 100136462: prolactin-releasing peptide receptor [K04314]
* 106565816: prolactin-releasing peptide receptor-like [K04314]
* 106568056: prolactin-releasing peptide receptor-like [K04314]
* 106580212: prolactin-releasing peptide receptor-like [K04314]
* 106585605: prolactin-releasing peptide receptor-like [K04314]
* prlh2r (106608506): prolactin-releasing peptide receptor-like [K04314]
* 106612399: prolactin-releasing peptide receptor-like [K04314]
* 106564719: melanin-concentrating hormone receptor 1-like [K04320]
* 106601409: melanin-concentrating hormone receptor 1-like [K04320]
* 106564260: cAMP-dependent protein kinase catalytic subunit alpha-like [K04345; EC 2.7.11.11]
* KAPCB (106569146): cAMP-dependent protein kinase catalytic subunit beta [K04345; EC 2.7.11.11]
* 106592286: cAMP-dependent protein kinase catalytic subunit alpha-like [K04345; EC 2.7.11.11]
* prkacbb (106599750): cAMP-dependent protein kinase catalytic subunit beta-like [K04345; EC 2.7.11.11]
* 106606839: cAMP-dependent protein kinase catalytic subunit alpha [K04345; EC 2.7.11.11]
* prkacba (106613442): protein kinase cAMP-activated catalytic subunit beta [K04345; EC 2.7.11.11]
* 106593532: guanine nucleotide-binding protein subunit alpha-12-like [K04346]
* gng12a (100195016): Guanine nucleotide-binding protein GI/GS/GO subunit gamma-12 [K04347]
* 106560325: guanine nucleotide-binding protein G(I)/G(S)/G(O) subunit gamma-12-like [K04347]
* 106584173: guanine nucleotide-binding protein G(I)/G(S)/G(O) subunit gamma-12-like [K04347]
* 106598933: guanine nucleotide-binding protein G(I)/G(S)/G(O) subunit gamma-12-like [K04347]
* 106606473: guanine nucleotide-binding protein G(I)/G(S)/G(O) subunit gamma-12-like [K04347]
* 106606536: guanine nucleotide-binding protein G(I)/G(S)/G(O) subunit gamma-12-like [K04347]
* jak2 (106561486): Janus kinase 2 [K04447; EC 2.7.10.2]
* 106568442: tyrosine-protein kinase JAK2-like [K04447; EC 2.7.10.2]
* jak2b (106585396): tyrosine-protein kinase JAK2-like [K04447; EC 2.7.10.2]
* smad4 (100195274): MAD homolog 4 (Drosophila) [K04501]
